# Valine, leucine and isoleucine biosynthesis - Alligator sinensis (Chinese alligator)
KEGG pathway asn00290
Organism: Alligator sinensis (Chinese alligator) (Eukaryotes > Animals > Reptiles > Crocodylia)
Projected from a reference pathway through KEGG orthologs, so not all of it need apply to this organism.
Class: Metabolism > Amino acid metabolism

Reactions
* 3-Methyl-2-oxobutanoic acid => L-Valine. L-Valine + 2-Oxoglutarate <=> 3-Methyl-2-oxobutanoic acid + L-Glutamate (R01214, EC 2.6.1.42). Catalysed by branched-chain amino acid aminotransferase: BCAT1 (102375648), BCAT2 (102386706).
* (S)-3-Methyl-2-oxopentanoic acid => L-Isoleucine. L-Isoleucine + 2-Oxoglutarate <=> (S)-3-Methyl-2-oxopentanoic acid + L-Glutamate (R02199, EC 2.6.1.42). Catalysed by branched-chain amino acid aminotransferase: BCAT1, BCAT2.
* L-Threonine => 2-Oxobutanoate. L-Threonine <=> 2-Oxobutanoate + Ammonia (R00996, EC 4.3.1.19). Catalysed by threonine dehydratase: 102368673; L-serine/L-threonine ammonia-lyase: SDSL (102384566), 102384829.
* L-Leucine <=> 4-Methyl-2-oxopentanoate. L-Leucine + 2-Oxoglutarate <=> 4-Methyl-2-oxopentanoate + L-Glutamate (R01090, EC 2.6.1.42). Catalysed by branched-chain amino acid aminotransferase: BCAT1, BCAT2.

Compounds on the reference map, across all species
Pyruvate; Acetyl-CoA; 2-Oxobutanoate; L-Leucine; 3-Methyl-2-oxobutanoic acid; L-Valine; L-Threonine; 4-Methyl-2-oxopentanoate; L-Isoleucine; (S)-3-Methyl-2-oxopentanoic acid; 2-Methylmaleate; alpha-Isopropylmalate; (R)-2-Methylmalate; 2-Isopropylmaleate; 3-Hydroxy-3-methyl-2-oxobutanoic acid; (2S)-2-Isopropyl-3-oxosuccinate; (R)-2,3-Dihydroxy-3-methylbutanoate; (2R,3S)-3-Isopropylmalate; (S)-2-Aceto-2-hydroxybutanoate; (R)-2,3-Dihydroxy-3-methylpentanoate; (S)-2-Acetolactate; D-erythro-3-Methylmalate; (R)-3-Hydroxy-3-methyl-2-oxopentanoate

Related pathways
* Glycine, serine and threonine metabolism; Valine, leucine and isoleucine degradation; Pyruvate metabolism
